Two-component system - Orrella dioscoreae
KEGG pathway odi02020
Organism: Orrella dioscoreae (Prokaryotes > Bacteria > Betaproteobacteria > Orrella)
Projected from a reference pathway through KEGG orthologs, so not all of it need apply to this organism.
Class: Environmental Information Processing > Signal transduction

[Interactions and regulation (reference wiring, genes placed by orthology)]
  Orthophosphate is linked to ODI_R0556 [phoR] (relation type not given).
  ODI_R0556 [phoR] activates ODI_R0557 [phoB] by phosphorylation.
  Nitrate/Nitrite is linked to ODI_R3855 [narX] (relation type not given).
  ODI_R3855 [narX] activates ODI_R3854 [narL] by phosphorylation.
  ODI_R3854 [narL] induces expression of ODI_R3860 [narG], ODI_R3859 [narH], ODI_R3857 [narI] and ODI_R1009 [fdnG].
  ODI_R2046 [cpxR] induces expression of ODI_R1433 [degP].
  Copper is linked to ODI_R3831 [cusS] (relation type not given).
  ODI_R3831 [cusS] activates ODI_R3830 [cusR] by phosphorylation.
  Potassium cation activates ODI_R3376 [kdpD].
  ODI_R2185 [glnD] activates ODI_R2093 [glnB].
  ODI_R2093 [glnB] activates ODI_R2282 [glnL].
  ODI_R2282 [glnL] activates ODI_R2283 [glnG] by phosphorylation.
  Nitrogen is linked to ODI_R2282 [glnL] and ODI_R0454 [ntrY] (relation type not given).
  ODI_R0454 [ntrY] activates ODI_R0455 [ntrX] by phosphorylation.
  Succinate/(S)-Malate/L-Aspartate is linked to ODI_R1659 [dctB] (relation type not given).
  ODI_R1659 [dctB] activates ODI_R1658 [dctD] by phosphorylation.
  ODI_R1658 [dctD] induces expression of ODI_R1660 [dctA].
  ODI_R0239 [rpoN] induces expression of ODI_R1936 [pilA].
  The complex of ODI_R2124 [cheA] + ODI_R3801 [tsr]/ODI_R2275 [mcp] + ODI_R2125 [cheW] activates ODI_R0875 [cheB] by phosphorylation.
  ODI_R0875 [cheB] inhibits ODI_R3801 [tsr]/ODI_R2275 [mcp] by demethylation.
  ODI_R0876 [cheR] activates ODI_R3801 [tsr]/ODI_R2275 [mcp] by methylation.
  ODI_R1159 [regB] activates ODI_R1158 [regA] by phosphorylation.
  ODI_R1158 [regA] induces expression of ODI_R0924 [CYC], ODI_R0259 [UQCRFS1], ODI_R0258 [CYTB], ODI_R0257 [CYC1], ODI_R2784 [ccoN], ODI_R2783 [ccoO], ODI_R2782 [ccoQ], ODI_R2781 [ccoP], ODI_R0512 [cydA]/ODI_R3251 [cydA], ODI_R0513 [cydB]/ODI_R3252 [cydB] and ODI_R0514 [cydX].
  ODI_R2134 [flgM] inhibits ODI_R2118 [fliA].

[Genes]
  ODI_R3860: nitrate reductase / nitrite oxidoreductase, alpha subunit [K00370; EC 1.7.5.1, 1.7.99.-]
  ODI_R3859: nitrate reductase / nitrite oxidoreductase, beta subunit [K00371; EC 1.7.5.1, 1.7.99.-]
  ODI_R3857: nitrate reductase gamma subunit [K00374; EC 1.7.5.1, 1.7.99.-]
  ODI_R2784: Cytochrome c oxidase subunit CcoN [K00404; EC 7.1.1.9]
  ODI_R2783: Cytochrome c oxidase subunit CcoO [K00405]
  ODI_R2781: Cytochrome c oxidase subunit CcoP [K00406]
  ODI_R2782: Cytochrome c oxidase subunit CcoQ [K00407]
  ODI_R0259: Ubiquinol-cytochrome C reductase iron-sulfur subunit [K00411; EC 7.1.1.8]
  ODI_R0258: Ubiquinol--cytochrome c reductase, cytochrome B subunit [K00412]
  ODI_R0257: ubiquinol cytochrome C oxidoreductase, cytochrome C1 subunit [K00413]
  ODI_R0514: Cyd operon protein YbgT [K00424; EC 7.1.1.7]
  ODI_R0512: Cytochrome d ubiquinol oxidase subunit I [K00425; EC 7.1.1.7]
  ODI_R3251: Cytochrome d ubiquinol oxidase subunit I [K00425; EC 7.1.1.7]
  ODI_R0513: Cytochrome d ubiquinol oxidase subunit II [K00426; EC 7.1.1.7]
  ODI_R3252: Cytochrome d ubiquinol oxidase subunit II [K00426; EC 7.1.1.7]
  ODI_R0876: Chemotaxis protein methyltransferase CheR [K00575; EC 2.1.1.80]
  ODI_R0214: acetyl-CoA C-acetyltransferase [K00626; EC 2.3.1.9]
  ODI_R2804: acetyl-CoA C-acetyltransferase [K00626; EC 2.3.1.9]
  ODI_R2939: acetyl-CoA C-acetyltransferase [K00626; EC 2.3.1.9]
  ODI_R4146: acetyl-CoA C-acetyltransferase [K00626; EC 2.3.1.9]
  ODI_R2185: [protein-PII] uridylyltransferase [K00990; EC 2.7.7.59]
  ODI_R0631: alkaline phosphatase D [K01113; EC 3.1.3.1]
  ODI_R2568: beta-lactamase class C [K01467; EC 3.5.2.6]
  ODI_R3379: potassium-transporting ATPase potassium-binding subunit [K01546]
  ODI_R3378: potassium-transporting ATPase ATP-binding subunit [K01547; EC 7.2.2.6]
  ODI_R3377: potassium-transporting ATPase KdpC subunit [K01548]
  ODI_R0960: citrate lyase subunit beta / citryl-CoA lyase [K01644; EC 4.1.3.34]
  ODI_R3703: UDP-N-acetylglucosamine 2-epimerase (non-hydrolysing) [K01791; EC 5.1.3.14]
  ODI_R3163: Phosphate ABC transporter, periplasmic phosphate-binding protein PstS (TC 3.A.1.7.1) [K02040]
  ODI_R0315: heme a synthase [K02259; EC 1.17.99.9]
  ODI_R0775: Flp pilus assembly protein RcpC/CpaB [K02279]
  ODI_R2020: Flp pilus assembly protein RcpC/CpaB [K02279]
  ODI_R2917: Flp pilus assembly protein RcpC/CpaB [K02279]
  ODI_R0774: Type II/IV secretion system secretin RcpA/CpaC, associated with Flp pilus assembly [K02280]
  ODI_R2021: Type II/IV secretion system secretin RcpA/CpaC, associated with Flp pilus assembly [K02280]
  ODI_R2916: Type II/IV secretion system secretin RcpA/CpaC, associated with Flp pilus assembly [K02280]
  ODI_R0772: Type II/IV secretion system ATPase TadZ/CpaE, associated with Flp pilus assembly [K02282]
  ODI_R2915: Flp pilus assembly protein, ATPase CpaE [K02282]
  ODI_R0771: Type II/IV secretion system ATP hydrolase TadA/VirB11/CpaF, TadA subfamily [K02283; EC 7.4.2.8]
  ODI_R2022: Type II/IV secretion system ATP hydrolase TadA/VirB11/CpaF, TadA subfamily [K02283; EC 7.4.2.8]
  ODI_R2914: Type II/IV secretion system ATP hydrolase TadA/VirB11/CpaF, TadA subfamily [K02283; EC 7.4.2.8]
  ODI_R4416: chromosomal replication initiator protein [K02313]
  ODI_R2134: negative regulator of flagellin synthesis FlgM [K02398]
  ODI_R2120: Flagellar transcriptional activator FlhC [K02402]
  ODI_R2119: Flagellar transcriptional activator FlhD [K02403]
  ODI_R2118: RNA polymerase sigma factor FliA [K02405]
  ODI_R2117: flagellin [K02406]
  ODI_R3699: UDP-N-acetyl-D-mannosaminuronic acid dehydrogenase [K02472; EC 1.1.1.336]
  ODI_R1936: putative fimbrial protein [K02650]
  ODI_R0777: Flp pilus assembly protein, pilin Flp [K02651]
  ODI_R2016: putative membrane protein [K02651]
  ODI_R2921: Flp/Fap pilin component [K02651]
  ODI_R0239: RNA polymerase sigma-54 factor [K03092]
  ODI_R2275: Methyl-accepting chemotaxis protein I (serine chemoreceptor protein) [K03406]
  ODI_R2124: two-component system, chemotaxis family, sensor kinase CheA [K03407; EC 2.7.13.3]
  ODI_R2125: purine-binding chemotaxis protein CheW [K03408]
  ODI_R0875: CheB methylesterase [K03412; EC 3.1.1.61, 3.5.1.44]
  ODI_R2093: nitrogen regulatory protein P-II 1 [K04751]
  ODI_R1433: serine protease Do [K04771; EC 3.4.21.107]
  ODI_R3801: Methyl-accepting chemotaxis protein I (serine chemoreceptor protein) [K05874]
  ODI_R1414: methionine sulfoxide reductase catalytic subunit [K07147; EC 1.8.-.-]
  ODI_R0819: Sigma factor regulator VreR (cytoplasmic membrane-localized) of trans-envelope signaling system [K07165]
  ODI_R1180: Fe2+-dicitrate sensor, membrane component [K07165]
  ODI_R2407: Sigma factor regulator VreR (cytoplasmic membrane-localized) of trans-envelope signaling system [K07165]
  ODI_R2417: Fe2+-dicitrate sensor, membrane component [K07165]
  ODI_R3577: Iron siderophore sensor protein [K07165]
  ODI_R3719: Iron siderophore sensor protein [K07165]
  ODI_R4292: Fe2+-dicitrate sensor, membrane component [K07165]
  ODI_R3383: Sigma-fimbriae chaperone protein [K07346]
  ODI_R3384: Sigma-fimbriae usher protein [K07347]
  ODI_R0556: two-component system, OmpR family, phosphate regulon sensor histidine kinase PhoR [K07636; EC 2.7.13.3]
  ODI_R3831: two-component system, OmpR family, heavy metal sensor histidine kinase CusS [K07644; EC 2.7.13.3]
  ODI_R3376: two-component system, OmpR family, sensor histidine kinase KdpD [K07646; EC 2.7.13.3]
  ODI_R0557: two-component system, OmpR family, phosphate regulon response regulator PhoB [K07657]
  ODI_R2046: two-component system, OmpR family, response regulator CpxR [K07662]
  ODI_R3830: two-component system, OmpR family, copper resistance phosphate regulon response regulator CusR [K07665]
  ODI_R3855: two-component system, NarL family, nitrate/nitrite sensor histidine kinase NarX [K07673; EC 2.7.13.3]
  ODI_R3854: two-component system, NarL family, nitrate/nitrite response regulator NarL [K07684]
  ODI_R2282: two-component system, NtrC family, nitrogen regulation sensor histidine kinase GlnL [K07708; EC 2.7.13.3]
  ODI_R2283: two-component system, NtrC family, nitrogen regulation response regulator GlnG [K07712]
  ODI_R4016: multidrug efflux pump [K07788]
  ODI_R4017: multidrug efflux pump [K07789]
  ODI_R4015: membrane fusion protein, multidrug efflux system [K07799]
  ODI_R1009: formate dehydrogenase-N, alpha subunit [K08348; EC 1.17.5.3]
  ODI_R0924: Cytochrome c551/c552 [K08738]
  ODI_R0106: glutamate/aspartate transport system substrate-binding protein [K10001]
  ODI_R0104: glutamate/aspartate transport system permease protein [K10002]
  ODI_R0105: glutamate/aspartate transport system permease protein [K10003]
  ODI_R0103: glutamate/aspartate transport system ATP-binding protein [K10004; EC 7.4.2.1]
  ODI_R1659: two-component system, NtrC family, C4-dicarboxylate transport sensor histidine kinase DctB [K10125; EC 2.7.13.3]
  ODI_R1658: two-component system, NtrC family, C4-dicarboxylate transport response regulator DctD [K10126]
  ODI_R0419: transcriptional regulator, Crp/Fnr family [K10914]
  ODI_R1660: aerobic C4-dicarboxylate transport protein [K11103]
  ODI_R2535: TRAP transporter solute receptor, unknown substrate 7 [K11688]
  ODI_R2985: TRAP-type C4-dicarboxylate transport system, periplasmic component [K11688]
  ODI_R3128: TRAP-type transport system, periplasmic component, predicted N-acetylneuraminate-binding protein [K11688]
  ODI_R3785: TRAP-type C4-dicarboxylate transport system, periplasmic component [K11688]
  ODI_R0413: TRAP-type transport system, large permease component, predicted N-acetylneuraminate transporter [K11689]
  ODI_R0546: TRAP dicarboxylate transporter, DctQ subunit, unknown substrate 5 [K11689]
  ODI_R0741: TRAP dicarboxylate transporter, DctQ subunit, unknown substrate 5 [K11689]
  ODI_R4143: TRAP-type C4-dicarboxylate transport system, small permease component [K11689]
  ODI_R0570: Type I secretion outer membrane protein, TolC precursor [K12340]
  ODI_R0770: Flp pilus assembly protein TadB [K12510]
  ODI_R2023: Flp pilus assembly protein TadB [K12510]
  ODI_R2913: Flp pilus assembly protein TadB [K12510]
  ODI_R0769: Type II/IV secretion system protein TadC, associated with Flp pilus assembly [K12511]
  ODI_R2024: Type II/IV secretion system protein TadC, associated with Flp pilus assembly [K12511]
  ODI_R2912: Type II/IV secretion system protein TadC, associated with Flp pilus assembly [K12511]
  ODI_R1512: Autoinducer synthesis protein SolI [K13061; EC 2.3.1.184]
  ODI_R0454: two-component system, NtrC family, nitrogen regulation sensor histidine kinase NtrY [K13598; EC 2.7.13.3]
  ODI_R0455: two-component system, NtrC family, nitrogen regulation response regulator NtrX [K13599]
  ODI_R1159: two-component system, sensor histidine kinase RegB [K15011; EC 2.7.13.3]
  ODI_R1158: two-component system, response regulator RegA [K15012]
  ODI_R1415: methionine sulfoxide reductase heme-binding subunit [K17247]
  ODI_R1253: ferric enterobactin receptor [K19611]
  ODI_R1181: RNA polymerase sigma-70 factor, ECF subfamily [K23514]
  ODI_R2217: RNA polymerase sigma-70 factor, ECF subfamily [K23514]
  ODI_R3517: FIG006045: Sigma factor, ECF subfamily [K23514]
  ODI_R1886: low molecular weight protein-tyrosine phosphatase [K25307; EC 3.1.3.48]
  ODI_R3382: Sigma-fimbriae tip adhesin [K27078]
  ODI_R3385: Sigma-fimbriae tip adhesin [K27078]
  ODI_R2911: Flp pilus assembly protein TadD, contains TPR repeats [K27079]
  ODI_R2909: Probable transmembrane protein [K27080]
